EMBL GEMs Pasteurella bettyae CCUG 2042, a genome-scale metabolic model of Pasteurella bettyae CCUG 2042: subsystems with one or two reactions
The model file names no subsystems; reactions are grouped by the subsystem or pathway that their identifiers have in BiGG, VMH, KEGG or MetaCyc, so a group may be only a fragment of its pathway.

Propanoate metabolism
1. Acetyl-CoA synthase (propionate), EC 6.2.1.17
   ATP + CoA + Propionate (n-C3:0) -> AMP + Propanoyl-CoA + Diphosphate  (cytosol)

Pyruvate Met
1. Acylphosphatase (2), EC 3.6.1.7
   Acetyl phosphate + H2O -> Acetate + H+ + Phosphate  (cytosol)
   Genes: WP_005761015.1

ATP-driven transport
1. L-arginine transport via ABC system, EC 3.6.3.21
   ATP [cytosol] + H2O [cytosol] + L-Arginine [extracellular space] -> ADP [cytosol] + L-Arginine [cytosol] + H+ [cytosol] + Phosphate [cytosol]
   Genes: WP_005761277.1 and WP_005761305.1 and WP_005761306.1 and WP_005761395.1

ARG transport
1. Arginine/ornithine antiporter
   Ornithine [cytosol] + L-Arginine [extracellular space] <-> L-Arginine [cytosol] + Ornithine [extracellular space]
   Genes: WP_005761476.1

Nucleotides
1. Adenylate kinase
   CMP + CTP <-> 2 CDP  (cytosol)
   Genes: WP_005760097.1
2. Adenylate kinase
   CTP + DCMP <-> CDP + DCDP  (cytosol)
   Genes: WP_005760097.1

UTP/CTP de novo Synthesis
1. DHORD3, EC 1.3.3.1
   (S)-Dihydroorotate + Menaquinone 6 <-> Orotate + Menaquinol 6  (cytosol)

Fatty acid activation
1. Fatty acid  CoA ligase  hexadecanoate, EC 6.2.1.3
   ATP + CoA + Hexadecanoate (n-C16:0) -> AMP + Palmitoyl-CoA (n-C16:0CoA) + Diphosphate  (cytosol)
   Genes: WP_081484378.1

Respiratory chain
1. FADOX
   FADH2 + Menaquinone 6 -> FAD + Menaquinol 6  (cytosol)

Phosphate and sulfur
1. FMN dependent monooxygenase  isethionate
   O2 + Flavin mononucleotide reduced + Isethionate -> FMN + Glycolaldehyde + H+ + H2O + Sulfite  (cytosol)

Membrane bioenergetics
1. FMN reductase  NADPH dependent
   FMN + H+ + NADPH -> NADP+ + Flavin mononucleotide reduced  (cytosol)
   Genes: WP_005761002.1

Central Metabolism
1. Glycerol-3-phosphate dehydrogenase (FAD), EC 1.1.99.5
   FAD + Glycerol 3-phosphate -> Dihydroxyacetone phosphate + FADH2  (cytosol)
   Genes: WP_005759107.1

Glucan Metabolism
1. Glucan hydrolysis by beta-1,4- and beta-1,3 glucosidase
   5 H2O + Beta-1,3/1,4-glucan (Barley, n=6, Glc beta1->3,4 Glc) -> 6 D-Glucose  (cytosol)

Glyoxylate Metabolism
1. Glycerate kinase, EC 2.7.1.31
   ATP + (R)-Glycerate -> 3-Phospho-D-glycerate + ADP + H+  (cytosol)
   Genes: WP_005759333.1

Glyoxylate and dicarboxylate metabolism
1. Glycolate oxidase, EC 1.1.3.15
   Glycolate + O2 -> Glyoxylate + Hydrogen peroxide  (cytosol)
   Genes: WP_005759729.1
2. Serine-glyoxilate aminotransferase, EC 2.6.1.45
   Glyoxylate + L-Serine <-> Glycine + Hydroxypyruvate  (cytosol)

Calvin cycle/Pentose phosphate pathway
1. Glyoxalase I; Ni-dependent, EC 4.4.1.5
   (R)-S-Lactoylglutathione <-> Reduced glutathione + Methylglyoxal  (cytosol)
   Genes: WP_005759299.1

Butanoate metabolism
1. HCO3 equilibration reaction, EC 4.2.1.1
   CO2 + H2O <-> H+ + Bicarbonate  (cytosol)
   Genes: WP_005759258.1 (can also be spontaneous)

Energy Metabolism
1. Hydrogenase (menaquinone8: 2 protons)
   2 H+ [cytosol] + H2 [cytosol] + Menaquinone 8 [cytosol] -> Menaquinol 8 [cytosol] + 2 H+ [extracellular space]
   Genes: WP_005760791.1 and WP_005760858.1

Citrate cycle (TCA cycle)
1. Isocitrate dehydrogenase (NAD), EC 1.1.1.41
   Isocitrate + NAD+ <-> 2-Oxoglutarate + CO2 + NADH  (cytosol)
   Genes: WP_005760713.1

Polyprenyl Metabolism
1. 2C-methyl-D-erythritol 2,4 cyclodiphosphate dehydratase
   2-C-methyl-D-erythritol 2,4-cyclodiphosphate + H+ -> 1-hydroxy-2-methyl-2-(E)-butenyl 4-diphosphate + H2O  (cytosol)
   Genes: WP_005761708.1

Inositol phosphate metabolism
1. Myo Inositol 1 phosphate synthase, EC 5.5.1.4
   D-Glucose 6-phosphate -> 1D-myo-Inositol 1-phosphate  (cytosol)

Wood Ljungadhl Pathway
1. 5,10-methylenetetrahydrofolate reductase (Ferredoxin) Electron bifurcating
   H+ + 5,10-Methylenetetrahydrofolate + 2 NADH + Ferredoxin (oxidized form 4:2) <-> 5-Methyltetrahydrofolate + 2 NAD+ + Ferredoxin (reduced form 4:2)  (cytosol)

Nicotinate and nicotinamide metabolism
1. NAPRTase, EC 2.4.2.11
   H+ + Nicotinate + 5-Phospho-alpha-D-ribose 1-diphosphate -> Nicotinate D-ribonucleotide + Diphosphate  (cytosol)
   Genes: WP_005760935.1

Biomass and maintenance functions
1. Nucleoside-triphosphatase (ATP), EC 3.6.4.9
   ATP + H2O -> ADP + H+ + Phosphate  (cytosol)
   Genes: WP_005760279.1 or WP_005761196.1 or WP_005761461.1
2. ATP maintenance requirement, EC 3.6.1.15, 3.6.1.3, 3.6.1.5
   ATP + H2O -> ADP + H+ + Phosphate  (cytosol)
   Genes: none (spontaneous)

Pyrimidine metabolism
1. Nucleoside-triphosphatase (UTP), EC 3.6.1.5
   H2O + UTP -> H+ + Phosphate + UDP  (cytosol)
   Genes: WP_005760466.1

Amino Acid Metabolism
1. Pyridoxal-5-phosphate synthase
   Glyceraldehyde 3-phosphate + L-Glutamine + Alpha-D-Ribose 5-phosphate -> L-Glutamate + H+ + 3 H2O + Phosphate + Pyridoxal 5'-phosphate  (cytosol)
2. Ornithine transacetylase, EC 2.3.1.35
   N2-Acetyl-L-ornithine + L-Glutamate <-> N-Acetyl-L-glutamate + Ornithine  (cytosol)

Folate biosynthesis
1. PABB, EC 2.6.1.85
   Chorismate + Ammonium -> 4-amino-4-deoxychorismate + H2O  (cytosol)
   Genes: WP_005761103.1

Putative Transporters
1. 3-phenylpropionate transport via proton symport, reversible
   H+ [extracellular space] + Phenylpropanoate [extracellular space] <-> H+ [cytosol] + Phenylpropanoate [cytosol]
   Genes: WP_005761875.1

Alternate Carbon source
1. Raffinose hydrolase, EC 3.2.1.26
   H2O + Raffinose -> D-Fructose + Melibiose  (periplasm)

Amino acids and related molecules
1. O succinylhomoserine lyase  methanethiol, EC 4.2.99.9
   O-Succinyl-L-homoserine + Methanethiol -> H+ + L-Methionine + Succinate  (cytosol)
   Genes: WP_005761021.1

SUCC transport
1. Succinate transport via ABC system
   ATP [cytosol] + H2O [cytosol] + Succinate [extracellular space] -> ADP [cytosol] + H+ [cytosol] + Phosphate [cytosol] + Succinate [cytosol]
   Genes: WP_005758353.1

FUM transport
1. Succinate:fumarate antiporter
   Succinate [cytosol] + Fumarate [extracellular space] <-> Fumarate [cytosol] + Succinate [extracellular space]
   Genes: WP_005759940.1 or WP_005760124.1 or WP_005760642.1

Carbohydrates and related molecules
1. Tartrate decarboxylase, EC 4.1.1.73
   H+ + L-tartrate -> CO2 + (R)-Glycerate  (cytosol)
   Genes: WP_005760728.1

Cofactor and Prosthetic Group Metabolism
1. Hydrogen peroxide reductase (thioredoxin), EC 1.11.1.16
   Hydrogen peroxide + Reduced thioredoxin -> 2 H2O + Oxidized thioredoxin  (cytosol)
   Genes: (WP_005759181.1 and WP_005761263.1) or (WP_005760965.1 and WP_005761263.1)

Glycine, serine, alanine, and threonine metabolism
1. L-allo-Threonine Aldolase, EC 4.1.2.5
   L-Allo-threonine -> Acetaldehyde + Glycine  (cytosol)
   Genes: WP_005760073.1
2. Threonine aldolase, EC 4.1.2.5
   L-Threonine -> Acetaldehyde + Glycine  (cytosol)
   Genes: WP_005760073.1

Thiamine metabolism
1. Thiaminase, EC 3.5.99.2
   H2O + Thiamin -> 4-Amino-5-hydroxymethyl-2-methylpyrimidine + 4-Methyl-5-(2-hydroxyethyl)-thiazole + H+  (cytosol)

Tryptophan metabolism
1. Tryptophan transaminase, EC 2.6.1.27
   2-Oxoglutarate + L-Tryptophan <-> L-Glutamate + Indolepyruvate  (cytosol)
   Genes: WP_005761519.1